Myo-inositol degradation into D-glucuronate in Penicillium expansum

Class: Polyol metabolism. Proteins placed by automatic annotation (unreviewed entries).

Sub-pathway: D-glucuronate from myo-inositol
Step 1 of 1: inositol oxygenase (EC 1.13.99.1). Genes: PEX2_094870 (A0A0A2J8B8)
  myo-inositol + O2 = D-glucuronate + H2O + H(+) [RHEA:23696]
